EMBL GEMs Legionella anisa FDAARGOS 200: genome-scale metabolic model of Legionella anisa FDAARGOS 200
Built automatically with CarveMe from the RefSeq genome (Machado et al. 2018, PMID 30192979).

The model has 1556 reactions, 1128 metabolites and 689 genes. Metabolites by compartment: cytosol 799, periplasm 188, extracellular space 141.
The model file names no subsystems; reactions are grouped by the subsystem or pathway that their identifiers have in BiGG, VMH, KEGG or MetaCyc, so a group may be only a fragment of its pathway.

Subsystems (reactions, genes):
- Exchange and demand reactions: 141, 0
- Glycerophospholipid metabolism: 132, 18
- Transport, Inner Membrane: 127, 49
- Cell Envelope Biosynthesis: 117, 46
- Cofactor and Prosthetic Group Biosynthesis: 109, 98
- Nucleotide Salvage Pathway: 95, 59
- Transport, Outer Membrane Porin: 71, 2
- Membrane Lipid Metabolism: 56, 34
- Alternate Carbon Metabolism: 48, 42
- Transport: 46, 32
- Arginine and proline metabolism: 30, 25
- Murein Recycling: 29, 22
- Inorganic Ion Transport and Metabolism: 29, 20
- Transport, Outer Membrane: 27, 8
- Transport, extracellular: 26, 14
- PHAs Metabolism: 24, 3
- Purine and Pyrimidine Biosynthesis: 23, 22
- Reactions with no subsystem: 21, 15
- Tyrosine, Tryptophan, and Phenylalanine Metabolism: 20, 24
- Oxidative Phosphorylation: 20, 26
- Lipopolysaccharide Biosynthesis / Recycling: 18, 15
- Lysine metabolism: 16, 10
- Methionine Metabolism: 15, 6
- Glycolysis / Gluconeogenesis: 15, 21
- Histidine metabolism: 14, 16
- Membrane Metabolism: 13, 6
- Threonine and Lysine Metabolism: 13, 13
- Murein Biosynthesis: 12, 9
- Citric Acid Cycle: 11, 17
- Valine, leucine, and isoleucine metabolism: 10, 5
- Cysteine Metabolism: 10, 13
- Pyruvate metabolism: 9, 9
- Pentose phosphate pathway: 9, 10
- Glycine and Serine Metabolism: 8, 9
- Folate Metabolism: 8, 8
- 4 hydroxyphenylacetate catabolism: 7, 2
- Nitrogen metabolism: 7, 6
- Alanine and Aspartate Metabolism: 7, 8
- Amino acids and related molecules: 7, 4
- Lipids: 6, 3
- Fatty acid activation: 6, 3
- Glutamate metabolism: 6, 9
- Aromatic Compounds Degradation, B Ketoadipate pathway: 5, 1
- Butanoate metabolism: 5, 7
- Anaplerotic Reactions: 5, 6
- Tyrosine metabolism: 4, 3
- Carbohydrates and related molecules: 4, 2
- Methylglyoxal Metabolism: 4, 5
- Aromatic Compound degradation: 4, 1
- Pyrimidine metabolism: 4, 3
- Valine, leucine and isoleucine degradation: 4, 3
- Fatty Acid Metabolism: 4, 0
- Putative Transporters: 4, 3
- NAD Metabolism: 4, 2
- Fatty Acid Degradation: 3, 5
- Propanoate metabolism: 3, 3
- Lysine biosynthesis: 3, 2
- TCA cycle: 3, 3
- Amino Acid Metabolism: 3, 1
- Folate biosynthesis: 3, 1
- Sterol Biosynthesis: 3, 1
- Galactose metabolism: 3, 0
- Glyoxylate and dicarboxylate metabolism: 3, 3
- Glycine, serine, alanine, and threonine metabolism: 3, 2
- Vitamins and Cofactor Biosynthesis: 2, 2
- Glycerolipid metabolism: 2, 3
- Aromatic Compounds Degradation, Toluene Pathway: 2, 1
- Other Amino Acid Metabolism: 2, 3
- Nucleotides: 2, 1
- cyanophycin metabolism: 2, 2
- Riboflavin metabolism: 2, 3
- Polyprenyl Metabolism: 2, 1
- Energy Metabolism: 2, 2
- Central Metabolism: 2, 1
- Glutathione metabolism: 2, 2
- Biomass and maintenance functions: 2, 4
- Gluconeogenesis: 2, 2
- Sulfur metabolism: 2, 0
- Benzoate degradation: 1, 2
- Thiamine metabolism: 1, 0
- IMP Biosynthesis: 1, 2
- Redox Metabolism: 1, 2
- Purine metabolism: 1, 0
- ATP-driven transport: 1, 3
- Glycine, serine and threonine metabolism: 1, 2
- Alternate Carbon and Nitrogen source, Amines and Polyamines Metabolism: 1, 1
- Other function: 1, 1
- Tetrahydrobiopterin: 1, 0
- Methane metabolism: 1, 1
- Respiratory chain: 1, 2
- Glycolysis: 1, 2
- Calvin cycle/Pentose phosphate pathway: 1, 1
- Terpenoid backbone biosynthesis: 1, 1
- ICIT transport: 1, 0
- 1 2 Propanediol Catabolism: 1, 1
- Inositol Metabolism: 1, 1
- Nicotinate and nicotinamide metabolism: 1, 1
- Other: 1, 0
- Nitrite metabolism: 1, 1
- Homogentisate Pathway: 1, 1
- Respiration: 1, 1
- Nucleotides and nucleic acids: 1, 1
- Vitamin B6 metabolism: 1, 2
- Pyridoxine Metabolism: 1, 1
- Glycogen and sucrose metabolism: 1, 1
- Cofactor and Prosthetic Group Metabolism: 1, 3
- Tryptophan metabolism: 1, 2

Biomass reaction Biomass reaction: 0.000215957 10-Formyltetrahydrofolate + 0.497466 L-Alanine + 0.000215957 S-Adenosyl-L-methionine + 0.286451 L-Arginine + 0.233442 L-Asparagine + 0.233442 L-Aspartate + 52.4155 ATP + 0.00504062 Calcium + 0.00504062 Chloride + 0.000557809 Coenzyme A + 9.68419e-05 Co2+ + 0.129292 CTP + 0.000686609 Cu2+ + 0.0886878 L-Cysteine + 0.0253397 DATP + 0.0261638 DCTP + 0.0261638 DGTP + 0.0253397 DTTP + 0.000215957 Flavin adenine dinucleotide oxidized + 0.00650293 Fe2+ + 0.00756142 Fe3+ + 0.254849 L-Glutamine + 0.254849 L-Glutamate + 0.59329 Glycine + 0.208303 GTP + 47.0666 H2O + 0.0917461 L-Histidine + 0.281354 L-Isoleucine + 0.189029 Potassium + 0.436303 L-Leucine + 0.332324 L-Lysine + 0.148832 L-Methionine + 0.00840103 Magnesium + 0.000215957 5,10-Methylenetetrahydrofolate + 0.000669178 Mn2+ + 9.68419e-05 Menaquinol 8 + 0.00177318 Nicotinamide adenine dinucleotide + 0.000432883 Nicotinamide adenine dinucleotide phosphate + 0.179414 L-Phenylalanine + 0.214074 L-Proline + 0.000215957 Pyridoxal 5'-phosphate + 0.000215957 Riboflavin + 0.208977 L-Serine + 0.004201 Sulfate + 0.000215957 5,6,7,8-Tetrahydrofolate + 0.000215957 Thiamine diphosphate + 0.245675 L-Threonine + 0.0550478 L-Tryptophan + 0.133541 L-Tyrosine + 0.0968419 Undecaprenyl-diphospho-N-acetylmuramoyl-(N-acetylglucosamine)-L-ala-D-glu-meso-2,6-diaminopimeloyl-D-ala-D-ala + 0.139553 UTP + 0.409798 L-Valine + 0.000330231 Zinc => 52.2462 ADP + 52.2462 H+ + 52.242 Phosphate + 0.749462 Diphosphate